Pathway: Naphthalene degradation - Serratia quinivorans
KEGG pathway squ00626
Organism: Serratia quinivorans (Prokaryotes > Bacteria > Enterobacteria > Serratia)
Genes are placed on KEGG's reference pathway by orthology. The organism may not use every step.
Only part of this genome's gene assignments is listed here.
Class: Metabolism > Xenobiotics biodegradation and metabolism

[Reactions]
- 1-Hydroxymethylnaphthalene => 1-Naphthaldehyde. 1-Hydroxymethylnaphthalene + NAD+ <=> 1-Naphthaldehyde + NADH + H+ (R06917, EC 1.1.1.1). Catalysed by S-(hydroxymethyl)glutathione dehydrogenase / alcohol dehydrogenase: E4343_08355; acetaldehyde dehydrogenase / alcohol dehydrogenase: adhE (E4343_02580); alcohol dehydrogenase, propanol-preferring: adhP (E4343_04160); alcohol dehydrogenase: yiaY (E4343_22445).
- (2-Naphthyl)methanol => 2-Naphthaldehyde. (2-Naphthyl)methanol + NAD+ <=> 2-Naphthaldehyde + NADH + H+ (R06927, EC 1.1.1.1). Catalysed by S-(hydroxymethyl)glutathione dehydrogenase / alcohol dehydrogenase: E4343_08355; acetaldehyde dehydrogenase / alcohol dehydrogenase: adhE; alcohol dehydrogenase, propanol-preferring: adhP; alcohol dehydrogenase: yiaY.
